Protein biosynthesis > organellar translation machinery > translation elongation > elongation factor *(EF-P)
Solanum tuberosum, MapMan bin assignment (Mercator4 v7, UniTato)

Identifier: 17.6.5.4
Parent bin: Protein biosynthesis > organellar translation machinery > translation elongation

Genes assigned to this bin (2):
- Soltu.DM.01G014740
- Soltu.DM.10G018610
